Mannose type O-glycan biosynthesis - Microchaete diplosiphon
KEGG pathway mdp00515
Organism: Microchaete diplosiphon (Prokaryotes > Bacteria > Cyanobacteriota > Microchaete)
Derived from the reference map by orthology, which does not show that the pathway is active here.
Only part of this genome's gene assignments is listed here.
Class: Metabolism > Glycan biosynthesis and metabolism

Biosynthesis of mammalian O-mannosyl glycans is initiated by the transfer of mannose from mannose-P-Dol to serine or threonine residue, followed by extensions with N-acetylglucosamine (GlcNAc) and galactose (Gal) to generate core M1, M2 and M3 glycans. Core M1 and M2 glycans can then be further attached by fucose residues, sialic acid terminals and sulfatded glucuroinc acid terminals. Core M3 glycan is involved in the synthesis of alpha-dystroglycan, a heavily glycosylated protein found in muscle and brain tissues. Core M3 glycan contains a tandem repeat of ribitol 5-phosphate (Rbo5P) and -alpha3-GlcA-beta3-Xyl- repeating structures. Defects of genes encoding core glycans and modified core M3 glycans are associated with various congenital diseases, such as muscular dystrophies caused by reduced O-mannosylation of alpha-dystroglycan in skeletal muscles.

Reactions:
* Dolichyl phosphate D-mannose + [Protein]-L-serine => (Man)1 (Ser/Thr)1. Dolichyl phosphate D-mannose + [Protein]-L-serine <=> Dolichyl phosphate + G13027 (R07620, EC 2.4.1.109). Catalysed by dolichyl-phosphate-mannose-protein mannosyltransferase: NIES3275_49090.
